Pathway: Novobiocin biosynthesis - Collimonas fungivorans
KEGG pathway cfu00401
Organism: Collimonas fungivorans (Prokaryotes > Bacteria > Betaproteobacteria > Collimonas)
Genes are placed on KEGG's reference pathway by orthology. The organism may not use every step.
Class: Metabolism > Biosynthesis of other secondary metabolites

Reactions:
  L-Tyrosine <=> 3-(4-Hydroxyphenyl)pyruvate. L-Tyrosine + 2-Oxoglutarate <=> 3-(4-Hydroxyphenyl)pyruvate + L-Glutamate (R00734, EC 2.6.1.57, 2.6.1.9). Catalysed by histidinol-phosphate aminotransferase: hisC (CFU_4237), CFU_3753; aromatic-amino-acid transaminase: tyrB (CFU_3136).
  Prephenate => 3-(4-Hydroxyphenyl)pyruvate. Prephenate + NAD+ <=> 3-(4-Hydroxyphenyl)pyruvate + CO2 + NADH + H+ (R01728, EC 1.3.1.12). Catalysed by prephenate dehydrogenase: tyrA (CFU_3752).
